AGORA2 Lactonifactor longoviformis DSM 17459: Cholesterol metabolism
Organism: Lactonifactor longoviformis DSM 17459
4 reactions and 3 genes.
Reactions are grouped by the subsystem they have in other AGORA2 strains.

1. Dimethylallyltranstransferase, EC 2.5.1.1
   Dimethylallyl diphosphate + Isopentenyl diphosphate → Geranyl diphosphate + Diphosphate  (cytoplasm)
   Genes: unknown genes and BUA56_RS06185 and unknown gene

2. Geranyltranstransferase, EC 2.5.1.10
   Geranyl diphosphate + Isopentenyl diphosphate → Farnesyl diphosphate + Diphosphate  (cytoplasm)
   Genes: unknown genes and BUA56_RS06185 and unknown gene

3. Farnesyltranstransferase, EC 2.5.1.29
   Farnesyl diphosphate + Isopentenyl diphosphate → 2-trans,6-trans,10-trans-geranylgeranyl diphosphate(3-) + Diphosphate  (cytoplasm)
   Genes: BUA56_RS08530

4. Farnesyltranstransferase (Trans, Trans, Cis-Geranylgeranyl Diphosphate-Generating), EC 2.5.1.-
   Farnesyl diphosphate + Isopentenyl diphosphate → Diphosphate + trans,trans,cis-Geranylgeranyl diphosphate  (cytoplasm)
   Genes: BUA56_RS01105